# RNA processing > RNA modification > mRNA methylation > adenosine N6-methylation > adenosine N6-methyltransferase complex > regulatory component FIP37

Organism: Manihot esculenta
Source: MapMan bin assignment (MapMan store resource 540)

Genes assigned to this bin (2):
- LOC110631227 (FKBP12-interacting protein of 37 kDa)
- manes.06g108200

Identifier: 16.2.5.1.1.3
Parent bin: RNA processing > RNA modification > mRNA methylation > adenosine N6-methylation > adenosine N6-methyltransferase complex
